A KEGG organism pathway
Organism: Sulfitobacter sp. SK012 (Prokaryotes > Bacteria > Alphaproteobacteria > Sulfitobacter)
Projected from a reference pathway through KEGG orthologs, so not all of it need apply to this organism.

Genes:
- rpoB (C1J03_03180): DNA-directed RNA polymerase subunit beta [K03043; EC 2.7.7.6]
- rpoC (C1J03_03185): DNA-directed RNA polymerase subunit beta' [K03046; EC 2.7.7.6]
- C1J03_03395: DNA-directed RNA polymerase subunit alpha [K03040; EC 2.7.7.6]
- C1J03_02815: DNA-directed RNA polymerase subunit omega [K03060; EC 2.7.7.6]

Name of this pathway: RNA polymerase - Sulfitobacter sp. SK012
KEGG pathway sulz03020
Class: Genetic Information Processing > Transcription
